MapMan bin: Cell wall organisation > pectin > homogalacturonan > biosynthesis > methyltransferase *(QUA3)
Species: Solanum tuberosum
Database: MapMan bin assignment (Mercator4 v7, UniTato)
Identifier: 21.3.1.1.2
Parent bin: Cell wall organisation > pectin > homogalacturonan > biosynthesis

Genes assigned to this bin (1):
- Soltu.DM.01G032360
